Glycine, serine, alanine, and threonine metabolism in Dinoroseobacter shibae DFL 12 DSM 16493
Subsystem of EMBL GEMs Dinoroseobacter shibae DFL 12 DSM 16493, a genome-scale metabolic model of Dinoroseobacter shibae DFL 12 DSM 16493. It holds 3 reactions and 3 genes.
The model file names no subsystems; reactions are grouped by the subsystem or pathway that their identifiers have in BiGG, VMH, KEGG or MetaCyc, so a group may be only a fragment of its pathway.

1. HSDx, EC 1.1.1.3
   L-Homoserine + Nicotinamide adenine dinucleotide ⇌ L-Aspartate 4-semialdehyde + H+ + Nicotinamide adenine dinucleotide - reduced  (cytosol)
   Genes: WP_012178940.1

2. L-allo-Threonine Aldolase, EC 4.1.2.5
   L-Allo-threonine → Acetaldehyde + Glycine  (cytosol)
   Genes: WP_012177499.1 or WP_012178812.1

3. Threonine aldolase, EC 4.1.2.5
   L-Threonine → Acetaldehyde + Glycine  (cytosol)
   Genes: WP_012177499.1

Genes: WP_012178940.1, WP_012177499.1, WP_012178812.1